Proline degradation in Brooklawnia sp. SH051

Genome GCF_030297015.1 (Actinomycetota); 2 of 2 orthologous groups present.

- AdhE, Succinate-semialdehyde dehydrogenase (COG1012; EC 1.2.1.16): QUE25_RS01095 (WP_286266756.1, 488 aa), QUE25_RS01250 (WP_286266810.1, 477 aa), QUE25_RS03260 (WP_286267531.1, 474 aa)
  (1) succinate semialdehyde + NADP(+) + H2O = succinate + NADPH + 2 H(+). (2) succinate semialdehyde + NAD(+) + H2O = succinate + NADH + 2 H(+)
- PutA, Proline dehydrogenase (COG0506; EC 1.5.5.2): QUE25_RS04190 (WP_286267868.1, 308 aa)
  L-proline + a quinone = (S)-1-pyrroline-5-carboxylate + a quinol + H(+)
